UDP-N-acetyl-alpha-D-glucosamine biosynthesis in Penicillium polonicum

Class: Nucleotide-sugar biosynthesis. Proteins placed by automatic annotation (unreviewed entries).

Sub-pathway: N-acetyl-alpha-D-glucosamine 1-phosphate from alpha-D-glucosamine 6-phosphate (route I)
Step 1 of 2: glucosamine-phosphate N-acetyltransferase (EC 2.3.1.4). Genes: PENPOL_c008G03810 (A0A1V6NHZ4)
  D-glucosamine 6-phosphate + acetyl-CoA = N-acetyl-D-glucosamine 6-phosphate + CoA + H(+) [RHEA:10292]

Sub-pathway: alpha-D-glucosamine 6-phosphate from D-fructose 6-phosphate
Step 1 of 1: glutamine--fructose-6-phosphate transaminase (isomerizing) (EC 2.6.1.16). Genes: PENPOL_c004G10307 (A0A1V6NQP7)
  D-fructose 6-phosphate + L-glutamine = D-glucosamine 6-phosphate + L-glutamate [RHEA:13237]

Not placed at a step:
Other members. Genes: PENPOL_c003G04521 (A0A1V6NTL8)
